One subsystem of AGORA2 Oceanobacillus massiliensis str N diop, a genome-scale metabolic model of Oceanobacillus massiliensis str N diop, version 2.01: 22 reactions and 15 genes.
Reactions are grouped by the subsystem they have in other AGORA2 strains.

- chorismate + L-glutamine -> 4-amino-4-deoxychorismate + L-glutamate in the cytoplasm. 4-amino-4-deoxychorismate synthase (EC 2.6.1.85), encoded by OMHG_RS15750 or OMHG_RS13585.
- 4-amino-4-deoxychorismate -> 4-Aminobenzoate + H+ + Pyruvate in the cytoplasm. 4-aminobenzoate synthase (EC 4.1.3.38), encoded by OMHG_RS13585.
- 2-Amino-4-hydroxy-6-hydroxymethyl-7,8-dihydropteridine + 4-Aminobenzoate -> Dihydropteroate + H2O in the cytoplasm. dihydropteroate synthase (EC 2.5.1.15), encoded by OMHG_RS05625.
- ATP + Dihydropteroate + L-glutamate -> ADP + 7,8-Dihydrofolate + H+ + phosphate in the cytoplasm. dihydrofolate synthase (EC 6.3.2.12), encoded by OMHG_RS11695 and OMHG_RS11695.
- 7,8-Dihydrofolate + NADP+ <-> Folate + NADPH in the cytoplasm. dihydrofolate reductase (EC 1.5.1.3), encoded by OMHG_RS10015.
- 7,8-Dihydrofolate + H+ + NADPH <-> NADP+ + 5,6,7,8-Tetrahydrofolate in the cytoplasm. Dihydrofolate Reductase (EC 1.5.1.3), encoded by OMHG_RS10015.
- ATP + L-glutamate + 5,6,7,8-Tetrahydrofolate -> ADP + H+ + phosphate + Tetrahydrofolyl-[Glu](2) in the cytoplasm. TetrahydrofolateL-glutamate gamma-ligase (ADP-forming) (EC 6.3.2.17), encoded by OMHG_RS11695 and OMHG_RS11695.
- ATP + Formate + 5,6,7,8-Tetrahydrofolate -> 10-Formyltetrahydrofolate + ADP + phosphate in the cytoplasm. Formate-Tetrahydrofolate Ligase (EC 6.3.2.17), encoded by OMHG_RS10035.
- 10-Formyltetrahydrofolate + ATP + 4 L-glutamate -> 10-formyltetrahydrofolate-[Glu](5) + ADP + 3 H2O + H+ + phosphate in the cytoplasm. Folylpolyglutamate Synthetase (10Fthf) (EC 6.3.2.17), encoded by OMHG_RS11695 and OMHG_RS11695.
- 10-Formyltetrahydrofolate + H2O -> Formate + H+ + 5,6,7,8-Tetrahydrofolate in the cytoplasm. formyltetrahydrofolate deformylase (EC 3.5.1.10), encoded by OMHG_RS02490.
- H2O + 5,10-Methenyltetrahydrofolate <-> 10-Formyltetrahydrofolate + H+ in the cytoplasm. Methenyltetrahydrofolate Cyclohydrolase (EC 3.5.4.9), encoded by OMHG_RS10035 or (OMHG_RS10755 and OMHG_RS10755).
- 2-Amino-4-hydroxy-6-hydroxymethyl-7,8-dihydropteridine diphosphate + 4-Aminobenzoate -> Dihydropteroate + Diphosphate in the cytoplasm. dihydropteroate synthase (EC 2.5.1.15), encoded by OMHG_RS05625.
- 7,8-dihydroneopterin 3-triphosphate(4-) + 3 H2O -> Dihydroneopterin + 2 H+ + 3 phosphate in the cytoplasm. alkaline phosphatase (Dihydroneopterin) (EC 3.1.3.1), encoded by OMHG_RS00800 or OMHG_RS15925.
- Dihydroneopterin -> 2-Amino-4-hydroxy-6-hydroxymethyl-7,8-dihydropteridine + glycolaldehyde in the cytoplasm. dihydroneopterin aldolase (EC 4.1.2.25), encoded by OMHG_RS05630.
- 2-Amino-4-hydroxy-6-hydroxymethyl-7,8-dihydropteridine + ATP -> 2-Amino-4-hydroxy-6-hydroxymethyl-7,8-dihydropteridine diphosphate + AMP + H+ in the cytoplasm. 2-amino-4-hydroxy-6-hydroxymethyldihydropteridine diphosphokinase (EC 2.7.6.3), encoded by OMHG_RS05635.
- 5-formyltetrahydrofolate(2-) + ATP -> ADP + 5,10-Methenyltetrahydrofolate + phosphate in the cytoplasm. 5-Formethyltetrahydrofolate Cyclo-Ligase (EC 6.3.3.2), encoded by OMHG_RS10990.
- 5,10-Methylenetetrahydrofolate + NADP+ <-> 5,10-Methenyltetrahydrofolate + NADPH in the cytoplasm. Methylenetetrahydrofolate Dehydrogenase (NADP) (EC 1.5.1.5), encoded by OMHG_RS10755 and OMHG_RS10755.
- 5-Methyltetrahydrofolate + NADP+ <-> 2 H+ + 5,10-Methylenetetrahydrofolate + NADPH in the cytoplasm. methylenetetrahydrofolate reductase NADPH2 (EC 1.5.1.20), no gene assigned.
- GTP + H2O -> Formamidopyrimidine nucleoside triphosphate in the cytoplasm. GTP 7, 8-8, 9-Dihydrolase (EC 3.5.4.16), encoded by OMHG_RS08070 or OMHG_RS05740.
- Formamidopyrimidine nucleoside triphosphate + H2O -> 2,5-Diaminopyrimidine nucleoside triphosphate + Formate + H+ in the cytoplasm. Formamidopyrimidine Nucleoside Triphosphate 7, 8-8, 9-Dihydrolase (EC 3.5.4.16), encoded by OMHG_RS08070 or OMHG_RS05740.
- 2,5-Diaminopyrimidine nucleoside triphosphate -> 2,5-Diamino-6-(5-triphosphoryl-3,4-trihydroxy-2-oxopentyl)- amino-4-oxopyrimidine in the cytoplasm. GTP 7, 8-8, 9-Dihydrolase (EC 3.5.4.16), encoded by OMHG_RS08070 or OMHG_RS05740.
- 7,8-dihydroneopterin 3-triphosphate(4-) + H2O -> 2,5-Diamino-6-(5-triphosphoryl-3,4-trihydroxy-2-oxopentyl)- amino-4-oxopyrimidine in the cytoplasm. 2-Amino-4-Hydroxy-6- (Erythro-1, 2, 3-Trihydroxypropyl) Dihydropteridine Triphosphate 7, 8-8, 9-Dihydrolase (EC 3.5.4.16), encoded by OMHG_RS08070 or OMHG_RS05740.

Genes: OMHG_RS13585, OMHG_RS15750, OMHG_RS00800, OMHG_RS15925, OMHG_RS10015, OMHG_RS11695, OMHG_RS05630, OMHG_RS05625, OMHG_RS10990, OMHG_RS02490, OMHG_RS10035, OMHG_RS05635, OMHG_RS10755, OMHG_RS08070, OMHG_RS05740

Subsystem: Folate metabolism